A KEGG organism pathway
Organism: Ferribacterium limneticum (Prokaryotes > Bacteria > Betaproteobacteria > Ferribacterium)
Genes are placed on KEGG's reference pathway by orthology. The organism may not use every step.

Reactions
Phenylacetic acid => Phenylacetyl-CoA. ATP + Phenylacetic acid + CoA <=> AMP + Diphosphate + Phenylacetyl-CoA (R02539, EC 6.2.1.30). Catalysed by phenylacetate-CoA ligase: paaF (KI610_03645).
5-Carboxy-2-pentenoyl-CoA => (3S)-3-Hydroxyadipyl-CoA. 5-Carboxy-2-pentenoyl-CoA + H2O <=> (3S)-3-Hydroxyadipyl-CoA (R06942, EC 4.2.1.17). Catalysed by enoyl-CoA hydratase: KI610_13170, KI610_00925.
(3S)-3-Hydroxyadipyl-CoA => 3-Oxoadipyl-CoA. (3S)-3-Hydroxyadipyl-CoA + NAD+ <=> 3-Oxoadipyl-CoA + NADH + H+ (R06941, EC 1.1.1.157). Catalysed by 3-hydroxybutyryl-CoA dehydrogenase: KI610_13165.
Phenylpyruvate <=> L-Phenylalanine. L-Phenylalanine + 2-Oxoglutarate <=> Phenylpyruvate + L-Glutamate (R00694, EC 2.6.1.57, 2.6.1.9). Catalysed by histidinol-phosphate aminotransferase: KI610_03565, KI610_15990; aromatic-amino-acid transaminase: KI610_11500.
D-Phenylalanine => Phenylpyruvate. D-Phenylalanine + H2O + Quinone <=> Phenylpyruvate + Ammonia + Hydroquinone (R01374, EC 1.4.5.1). Catalysed by D-amino-acid dehydrogenase: KI610_18060.
D-Phenylalanine <=> Phenylpyruvate. D-Phenylalanine + 2-Oxoglutarate <=> Phenylpyruvate + D-Glutamate (R01582, EC 2.6.1.21). Catalysed by D-alanine transaminase: KI610_01575.
L-Phenylalanine => 2-Phenylacetamide. L-Phenylalanine + Oxygen <=> 2-Phenylacetamide + CO2 (R00698, EC 1.11.1.21). Catalysed by catalase-peroxidase: katG (KI610_07020).

The pathway described above: Phenylalanine metabolism - Ferribacterium limneticum
KEGG pathway fle00360
Class: Metabolism > Amino acid metabolism
